A KEGG organism pathway
Organism: Crossiella sp. CA-258035 (Prokaryotes > Bacteria > Actinomycetota > Crossiella)
The steps and any description are KEGG's general ones. This genome's genes are matched to them by orthology.

Reaction sequence 1:
Step 1: Nitrate => Nitrite. Nitrite + Acceptor + H2O <=> Nitrate + Reduced acceptor (R00798, EC 1.7.99.-). Catalysed by assimilatory nitrate reductase electron transfer subunit: N8J89_36310; nitrate reductase / nitrite oxidoreductase, alpha subunit: N8J89_25570; nitrate reductase / nitrite oxidoreductase, beta subunit: narH (N8J89_25575); assimilatory nitrate reductase catalytic subunit: N8J89_36315; nitrate reductase gamma subunit: narI (N8J89_25585). Alternatively: Nitrate + Hydroquinone <=> Nitrite + Quinone + H2O (R09497, EC 1.7.5.1). Catalysed by nitrate reductase / nitrite oxidoreductase, alpha subunit: N8J89_25570; nitrate reductase / nitrite oxidoreductase, beta subunit: narH; nitrate reductase gamma subunit: narI.
Step 2: Nitrite => Ammonia. Ammonia + 3 NAD+ + 2 H2O <=> Nitrite + 3 NADH + 3 H+ (R00787, EC 1.7.1.15). Catalysed by nitrite reductase (NADH) large subunit: nirB (N8J89_36260); nitrite reductase (NADH) small subunit: nirD (N8J89_36255).

Further reactions:
Ammonia => L-Glutamine. ATP + L-Glutamate + Ammonia <=> ADP + Orthophosphate + L-Glutamine (R00253, EC 6.3.1.2). Catalysed by glutamine synthetase: glnA (N8J89_08915), glnA (N8J89_09080), N8J89_10340, N8J89_21615, N8J89_30795, N8J89_33250.
L-Glutamate <=> Ammonia. L-Glutamate + NAD+ + H2O <=> 2-Oxoglutarate + Ammonia + NADH + H+ (R00243, EC 1.4.1.2, 1.4.1.3). Catalysed by glutamate dehydrogenase (NAD(P)+): N8J89_22330, N8J89_27020, N8J89_31270; glutamate dehydrogenase: N8J89_06710.
L-Glutamate <=> Ammonia. L-Glutamate + NADP+ + H2O <=> 2-Oxoglutarate + Ammonia + NADPH + H+ (R00248, EC 1.4.1.13, 1.4.1.3). Catalysed by glutamate dehydrogenase (NAD(P)+): N8J89_22330, N8J89_27020, N8J89_31270; glutamate synthase (NADPH) large chain: gltB (N8J89_32375); glutamate synthase (NADPH) small chain: N8J89_32370.
L-Glutamine => L-Glutamate. 2 L-Glutamate + NADP+ <=> L-Glutamine + 2-Oxoglutarate + NADPH + H+ (R00114, EC 1.4.1.13). Catalysed by glutamate synthase (NADPH) large chain: gltB; glutamate synthase (NADPH) small chain: N8J89_32370.
CO2 => HCO3-. HCO3- + H+ <=> CO2 + H2O (R10092, EC 4.2.1.1). Catalysed by carbonic anhydrase: N8J89_01920, N8J89_17245, N8J89_31490, N8J89_32195.
2-Nitropropane => Nitrite. Ethylnitronate + Oxygen + Reduced FMN <=> Acetaldehyde + Nitrite + FMN + H2O (R00025, EC 1.13.12.16). Catalysed by nitronate monooxygenase: N8J89_07365.

Other genes on the map:
N8J89_36265: NarK family nitrate/nitrite MFS transporter [K02575]

The pathway described above: Nitrogen metabolism - Crossiella sp. CA-258035
KEGG pathway cros00910
Class: Metabolism > Energy metabolism

The biological process of the nitrogen cycle is a complex interplay among different microorganisms catalyzing different reactions, where nitrogen is found in various oxidation states ranging from +5 in nitrate to -3 in ammonia. The core nitrogen cycle involves four reduction pathways and two oxidation pathways. Nitrogen fixation is the process of reducing atmospheric molecular nitrogen to ammonia, a biologically useful reduced form incorporated into amino acids and other vital compounds. The ability of fixing atmospheric nitrogen by the nitrogenase enzyme complex is present in restricted prokaryotes (diazotrophs). The other reduction pathways are assimilatory nitrate reduction and dissimilatory nitrate reduction both for conversion to ammonia, and denitrification. Denitrification is a respiration in which nitrate or nitrite is reduced as a terminal electron acceptor under low oxygen or anoxic conditions, producing gaseous nitrogen compounds (N2, NO and N2O) to the atmosphere. The two oxidation pathways are nitrification and anaerobic ammonium oxidation (anammox). Nitrification is the oxidation of ammonia (NH3) with oxygen into nitrite followed by the oxidation of nitrite into nitrate. The first step is performed by ammonia-oxidizing microorganisms (e.g., Nitrosomonas and Nitrosococcus) and the second step by nitrite-oxidizing microorganisms (e.g., Nitrobacter). Anammox is a biochemical process of oxidizing ammonium (NH4+) into dinitrogen gas (N2) using nitrite as an electron acceptor. It occurs in the anammoxosome, a membrane bound compartment inside the cytoplasm, of anammox bacteria (e.g., Planctomycetes).

Modules complete in this genome:
Dissimilatory nitrate reduction, nitrate => ammonia (M00530)
